A KEGG organism pathway
Organism: Levilactobacillus koreensis (Prokaryotes > Bacteria > Bacilli > Levilactobacillus)
The steps and any description are KEGG's general ones. This genome's genes are matched to them by orthology.

Reactions
  (S)-3-Hydroxyhexadecanoyl-CoA <=> 3-Oxopalmitoyl-CoA. (S)-3-Hydroxyhexadecanoyl-CoA + NAD+ <=> 3-Oxopalmitoyl-CoA + NADH + H+ (R04737, EC 1.1.1.35). Catalysed by 3-hydroxyacyl-CoA dehydrogenase: ABN16_01830.
  (S)-3-Hydroxytetradecanoyl-CoA <=> 3-Oxotetradecanoyl-CoA. (S)-3-Hydroxytetradecanoyl-CoA + NAD+ <=> 3-Oxotetradecanoyl-CoA + NADH (R04739, EC 1.1.1.35). Catalysed by 3-hydroxyacyl-CoA dehydrogenase: ABN16_01830.
  (S)-3-Hydroxydodecanoyl-CoA <=> 3-Oxododecanoyl-CoA. (S)-3-Hydroxydodecanoyl-CoA + NAD+ <=> 3-Oxododecanoyl-CoA + NADH + H+ (R04741, EC 1.1.1.35). Catalysed by 3-hydroxyacyl-CoA dehydrogenase: ABN16_01830.
  (S)-Hydroxydecanoyl-CoA <=> 3-Oxodecanoyl-CoA. (S)-Hydroxydecanoyl-CoA + NAD+ <=> 3-Oxodecanoyl-CoA + NADH + H+ (R04743, EC 1.1.1.35). Catalysed by 3-hydroxyacyl-CoA dehydrogenase: ABN16_01830.
  (S)-3-Hydroxyoctanoyl-CoA <=> 3-Oxooctanoyl-CoA. (S)-3-Hydroxyoctanoyl-CoA + NAD+ <=> 3-Oxooctanoyl-CoA + NADH + H+ (R04745, EC 1.1.1.35). Catalysed by 3-hydroxyacyl-CoA dehydrogenase: ABN16_01830.
  (S)-Hydroxyhexanoyl-CoA <=> 3-Oxohexanoyl-CoA. (S)-Hydroxyhexanoyl-CoA + NAD+ <=> 3-Oxohexanoyl-CoA + NADH + H+ (R04748, EC 1.1.1.35). Catalysed by 3-hydroxyacyl-CoA dehydrogenase: ABN16_01830.
  3-Oxohexanoyl-CoA <=> Butanoyl-CoA + Acetyl-CoA. Acetyl-CoA + Butanoyl-CoA <=> CoA + 3-Oxohexanoyl-CoA (R01177, EC 2.3.1.9). Catalysed by acetyl-CoA C-acetyltransferase: ABN16_05920.
  (S)-3-Hydroxybutanoyl-CoA <=> Acetoacetyl-CoA. (S)-3-Hydroxybutanoyl-CoA + NAD+ <=> Acetoacetyl-CoA + NADH + H+ (R01975, EC 1.1.1.35). Catalysed by 3-hydroxyacyl-CoA dehydrogenase: ABN16_01830.
  Acetoacetyl-CoA <=> Acetyl-CoA. 2 Acetyl-CoA <=> CoA + Acetoacetyl-CoA (R00238, EC 2.3.1.9). Catalysed by acetyl-CoA C-acetyltransferase: ABN16_05920.
  Primary alcohol <=> Aldehyde. Primary alcohol + NAD+ <=> Aldehyde + NADH + H+ (R00623, EC 1.1.1.1). Catalysed by acetaldehyde dehydrogenase / alcohol dehydrogenase: ABN16_06330; alcohol dehydrogenase, propanol-preferring: ABN16_00005.

This pathway is Fatty acid degradation - Levilactobacillus koreensis.
KEGG pathway lko00071
Class: Metabolism > Lipid metabolism
